Organism: Oceanivirga miroungae. Proteins placed by automatic annotation (unreviewed entries).

Sub-pathway: CTP from cytidine
Step 1 of 3: uridine/cytidine kinase (EC 2.7.1.48). Genes: OMES3154_00428 (A0A6I8M8K4)
  uridine + ATP = UMP + ADP + H(+) [RHEA:16825]
  cytidine + ATP = CMP + ADP + H(+) [RHEA:24674]

Pathway: CTP biosynthesis via salvage pathway (pyrimidine metabolism) in Oceanivirga miroungae.
